L-lysine degradation via saccharopine pathway in Thiorhodococcus minor

Class: Amino-acid degradation. Proteins placed by automatic annotation (unreviewed entries).

Sub-pathway: glutaryl-CoA from L-lysine
Step 6 of 6: dihydrolipoyllysine-residue succinyltransferase (EC 2.3.1.61). Genes: odhB (G3446_10480, A0A6M0JXR9)
  N(6)-[(R)-dihydrolipoyl]-L-lysyl-[protein] + succinyl-CoA = N(6)-[(R)-S(8)-succinyldihydrolipoyl]-L-lysyl-[protein] + CoA [RHEA:15213]
